One subsystem of EMBL GEMs Deinococcus gobiensis I 0, a genome-scale metabolic model of Deinococcus gobiensis I 0: 5 reactions and 7 genes.
The model file names no subsystems; reactions are grouped by the subsystem or pathway that their identifiers have in BiGG, VMH, KEGG or MetaCyc, so a group may be only a fragment of its pathway.

reaction | equation | compartment | EC | gene rule | PMID
Alanine racemase | L-Alanine <-> D-Alanine | cytosol | 5.1.1.1 | WP_014685603.1 | -
L-alanine transaminase | 2-Oxoglutarate + L-Alanine <-> L-Glutamate + Pyruvate | cytosol | 2.6.1.2 | WP_014685813.1 | -
Aspartate transaminase | 2-Oxoglutarate + L-Aspartate <-> L-Glutamate + Oxaloacetate | cytosol | 2.6.1.1 | WP_014683657.1 or WP_043801032.1 or WP_043801632.1 | -
E L-alanine-alpha-keto acid aminotransferase | L-Alanine + Oxaloacetate <-> L-Aspartate + Pyruvate | cytosol | 2.6.1.12 | WP_043802064.1 | -
L-asparaginase | L-Asparagine + H2O -> L-Aspartate + Ammonium | cytosol | 3.5.1.38 | WP_043802487.1 | -

Subsystem: Alanine and Aspartate Metabolism